One subsystem of 2725493.3 (emmamglass/ProbioticsAndWomensHealth), a genome-scale metabolic model of Brevundimonas huaxiensis: 8 reactions and 18 genes.
The model file names no subsystems; reactions are grouped by the subsystem or pathway that their identifiers have in BiGG, VMH, KEGG or MetaCyc, so a group may be only a fragment of its pathway.
Identifiers like lxy:O159_27230 are KEGG genes, often of other species, which seem to stand in for this genome's matching genes.

- D-Glucoside + H2O ⇌ D-Glucose + ROH in the cytosol. D-Glucoside glucohydrolase (EC 3.2.1.21), encoded by lxy:O159_27230 or bis:DXK01_002960 or xhy:FZ025_16700 or mfol:DXT68_14260 or now:GBF35_11770 or bvc:CEP68_11390.
- CELB + H2O ⇌ 2 beta-D-Glucose in the cytosol. Cellobiose Glucohydrolase (EC 3.2.1.21), encoded by lxy:O159_27230 or bis:DXK01_002960 or xhy:FZ025_16700 or mfol:DXT68_14260 or now:GBF35_11770 or bvc:CEP68_11390.
- Maltose + H2O ⇌ 2 ALPHA-D-GLUCOSE in the cytosol. maltose glucohydrolase (EC 3.2.1.20), encoded by brev:E7T10_05840 or sna:Snas_3307 or bvc:CEP68_12305 or hba:Hbal_2466.
- H2O + Sucrose ⇌ FRUCTOSE + ALPHA-D-GLUCOSE in the cytosol. R06088 (EC 3.2.1.20, 3.2.1.26, 3.2.1.48), encoded by brev:E7T10_05840 or sna:Snas_3307 or bvc:CEP68_12305 or hba:Hbal_2466.
- ATP + FRUCTOSE ⇌ ADP + H+ + 6-O-phosphonato-beta-D-fructofuranose in the cytosol. Hexokinase (EC 2.7.1.1, 2.7.1.4), encoded by brev:E7T10_08675 or bme:BMEI1779.
- UDPglucuronate ⇌ UDPgalacturonate in the cytosol. UDP glucuronic epimerase (EC 5.1.3.6), encoded by deo:CAY53_10930 or brg:A4249_02195.
- UDP-glucose + 6-O-phosphonato-alpha-D-glucopyranose ⇌ UDP + Trehalose 6-phosphate in the cytosol. Udpglucose:D-Glucose-6-Phosphate 1-Alpha-D-Glucosyltransferase, Nucleus (EC 2.4.1.15), encoded by brev:E7T10_03015.
- Trehalose 6-phosphate + H2O ⇌ TRHL + Phosphate in the cytosol. R06228 (EC 3.1.3.12), encoded by mche:BB28_02750 or miz:BAB75_03510 or brev:E7T10_03005.

Genes: lxy:O159_27230, bis:DXK01_002960, xhy:FZ025_16700, mfol:DXT68_14260, now:GBF35_11770, bvc:CEP68_11390, brev:E7T10_05840, sna:Snas_3307, bvc:CEP68_12305, hba:Hbal_2466, deo:CAY53_10930, brg:A4249_02195, mche:BB28_02750, miz:BAB75_03510, brev:E7T10_03005, brev:E7T10_08675, bme:BMEI1779, brev:E7T10_03015

Subsystem: Starch and sucrose metabolism